Organism: Phaseolus vulgaris. PlantSEED functional roles with their genes and reactions; genes were assigned by protein similarity to curated Arabidopsis enzymes.

Very-long-chain (3R)-3-hydroxyacyl-[acyl-carrier protein] dehydratase (EC 4.2.1.134)
  genes: Phvul.002G147400.1, Phvul.003G289100.1
  (3R)-3-hydroxy-lignoceroyl-CoA <=> H2O + (2E)-lignocerenoyl-CoA
  (3R)-3-hydroxy-behenoyl-CoA <=> H2O + (2E)-docosenoyl-CoA
  (3R)-3-hydroxy-cerotoyl-CoA <=> H2O + (2E)-cerotenoyl-CoA
Very-long-chain 3-oxoacyl-CoA reductase of elongase (EC 1.1.1.330)
  genes: Phvul.001G257300.1, Phvul.001G257400.1
  NADP + (3R)-3-hydroxy-lignoceroyl-CoA <=> NADPH + H+ + 3-oxo-lignoceroyl-CoA
  NADP + (3R)-3-hydroxy-behenoyl-CoA <=> NADPH + H+ + 3-oxo-behenoyl-CoA
  NADP + (3R)-3-hydroxy-cerotoyl-CoA <=> NADPH + H+ + 3-oxo-cerotoyl-CoA
Very-long-chain 3-oxoacyl-CoA synthase (EC 2.3.1.199)
  genes: Phvul.007G064000.1, Phvul.003G031300.1, Phvul.007G027100.1, Phvul.009G257100.1, Phvul.007G009200.1, Phvul.007G009100.1, Phvul.004G076300.1, Phvul.005G140100.1, Phvul.011G068900.1, Phvul.001G014100.1, Phvul.009G023600.1, Phvul.006G215000.1, Phvul.003G160400.1, Phvul.007G110500.1, Phvul.007G279500.1, Phvul.009G199000.1, Phvul.009G249200.1, Phvul.009G084500.1, Phvul.006G184900.1
  Malonyl-CoA + Very-long-Chain-234-Saturated-acyl-CoAs <=> CoA + CO2 + Very-Long-Chain-oxoacyl-CoAs
Very-long-chain enoyl-CoA reductase (EC 1.3.1.93)
  genes: Phvul.008G208700.1
  NADP + Very-long-Chain-234-Saturated-acyl-CoAs <=> NADPH + H+ + Very-Long-Chain-Trans-23-Dehydroacyl-CoA

PlantSEED subsystem: Very long  fatty acid biosynthesis.
Class: Fatty acids
MetaCyc pathways covered: very long chain fatty acid biosynthesis I